# Isoflavonoid biosynthesis - Hevea brasiliensis (rubber tree)
KEGG pathway hbr00943
Organism: Hevea brasiliensis (rubber tree) (Eukaryotes > Plants > Eudicots > Spurge family)
The steps and any description are KEGG's general ones. This genome's genes are matched to them by orthology.
Class: Metabolism > Biosynthesis of other secondary metabolites

## Reactions
* Formononetin => 2'-Hydroxyformononetin. Formononetin + [Reduced NADPH---hemoprotein reductase] + Oxygen <=> 2'-Hydroxyformononetin + [Oxidized NADPH---hemoprotein reductase] + H2O (R06560, EC 1.14.14.89, 1.14.14.90). Catalysed by isoflavone/4'-methoxyisoflavone 2'-hydroxylase: 110668814, 110645016.
* Daidzein => 2'-Hydroxydaidzein. Daidzein + [Reduced NADPH---hemoprotein reductase] + Oxygen <=> 2'-Hydroxydaidzein + [Oxidized NADPH---hemoprotein reductase] + H2O (R06606, EC 1.14.14.90). Catalysed by isoflavone/4'-methoxyisoflavone 2'-hydroxylase: 110668814, 110645016.
* Pseudobaptigenin => 2',7-Dihydroxy-4',5'-methylenedioxyisoflavone. Pseudobaptigenin + [Reduced NADPH---hemoprotein reductase] + Oxygen <=> 2',7-Dihydroxy-4',5'-methylenedioxyisoflavone + [Oxidized NADPH---hemoprotein reductase] + H2O (R07746, EC 1.14.14.90). Catalysed by isoflavone/4'-methoxyisoflavone 2'-hydroxylase: 110668814, 110645016.
* Liquiritigenin => 7,4'-Dihydroxyflavone. Liquiritigenin + [Reduced NADPH---hemoprotein reductase] + Oxygen <=> 7,4'-Dihydroxyflavone + [Oxidized NADPH---hemoprotein reductase] + 2 H2O (R12277, EC 1.14.19.76). Catalysed by flavone synthase II: 110637536, 110670394, 110639710.
* Naringenin => Apigenin. Naringenin + [Reduced NADPH---hemoprotein reductase] + Oxygen <=> Apigenin + [Oxidized NADPH---hemoprotein reductase] + 2 H2O (R12278, EC 1.14.19.76). Catalysed by flavone synthase II: 110637536, 110670394, 110639710.
* Biochanin A => 2'-Hydroxybiochanin A. Biochanin A + [Reduced NADPH---hemoprotein reductase] + Oxygen <=> 2'-Hydroxybiochanin A + [Oxidized NADPH---hemoprotein reductase] + H2O (R06561, EC 1.14.14.90). Catalysed by isoflavone/4'-methoxyisoflavone 2'-hydroxylase: 110668814, 110645016.
* Genistein => 2'-Hydroxygenistein. Genistein + [Reduced NADPH---hemoprotein reductase] + Oxygen <=> 2'-Hydroxygenistein + [Oxidized NADPH---hemoprotein reductase] + H2O (R06607, EC 1.14.14.90). Catalysed by isoflavone/4'-methoxyisoflavone 2'-hydroxylase: 110668814, 110645016.
